Glutamine biosynthesis in Lentilitoribacter Alg239-R112

Genome GCF_900537175.1 (Alphaproteobacteria); 6 of 6 orthologous groups present.

- GdhA, Glutamate dehydrogenase (COG0334; EC 1.4.1.2;EC 1.4.1.4): G3W54_RS12740 (WP_162653398.1, 344 aa)
  L-glutamate + NAD(+) + H2O = 2-oxoglutarate + NH4(+) + NADH + H(+); L-glutamate + NADP(+) + H2O = 2-oxoglutarate + NH4(+) + NADPH + H(+)
- GlnA, Glutamine synthetase (COG0174; EC 6.3.1.2): G3W54_RS06565 (WP_162652299.1, 469 aa), G3W54_RS09335 (WP_162652794.1, 455 aa)
  L-glutamate + NH4(+) + ATP = L-glutamine + ADP + phosphate + H(+)
- GltB1, Glutamate synthase domain 1 (COG0067; EC 1.4.1.13): G3W54_RS11045 (WP_244627927.1, 1551 aa)
  2 L-glutamate + NADP(+) = L-glutamine + 2-oxoglutarate + NADPH + H(+)
- GltB2, Glutamate synthase domain 2 (COG0069; EC 1.4.1.13): G3W54_RS00505 (WP_162651205.1, 509 aa), G3W54_RS05835 (WP_162652168.1, 513 aa), G3W54_RS11045 (WP_244627927.1, 1551 aa)
  2 L-glutamate + NADP(+) = L-glutamine + 2-oxoglutarate + NADPH + H(+)
- GltB3, Glutamate synthase domain 3 (COG0070; EC 1.4.1.13): G3W54_RS11045 (WP_244627927.1, 1551 aa)
  2 L-glutamate + NADP(+) = L-glutamine + 2-oxoglutarate + NADPH + H(+)
- GltD, NADPH-dependent glutamate synthase small chain (COG0493; EC 1.4.1.13): G3W54_RS11055 (WP_162653103.1, 484 aa), G3W54_RS17985 (WP_162654675.1, 443 aa)
  2 L-glutamate + NADP(+) = L-glutamine + 2-oxoglutarate + NADPH + H(+)
